guanosine nucleotides degradation I

Organism: Miscanthus sinensis
Source: MsinensisCyc enzyme list, placed on PMN pathways by enzyme name (computationally predicted pathway/genome database)

Identifier: PWY-6607
Pathway class: Guanosine Nucleotide Degradation
Part of: superpathway of guanosine nucleotides degradation (plants)
Evidence in the reference record: computational

Summary (from the reference record of this pathway):
General Background The distinction between nucleoside degradation and salvage is not always straight forward. A general rule is that degradation pathways start with the nucleotide forms and convert them to simpler forms, eventually leading to complete mineralization, while salvage pathways start with either the nucleoside or the free base form, and convert those to the nucleotide forms. Nucleotide recycling is achieved by a combination of both types - a nucleotide is partially degraded via a degradation pathway, but the products are shuttled into a salvage pathway rather then towrds complete mineralization. About This Pathway In most plants, purine nucleotides are completely degraded to CO2 and ammonia via the ureides S-allantoin and allantoate. This degradation proceeds via the intermediates xanthine and urate. The initial step of GMP degradation in this pathway is the conversion of GMP to guanosine, which is degraded to xanthine via xanthosine. A different route from guanosine to xanthine is described in pathway guanosine nucleotides degradation II. Studies in tea leaves and cultured Catharanthus roseus cells showed that guanosine deaminase activity was much higher than that of guanine deaminase, indicating that degradation of GMP via the pathway depicted here is likely to be the major route in this plant. However, the guanosine deaminase enzymatic activity has not been reported from other sources. Regardless of the exact steps leading to its formation, xanthine is converted to urate by xanthine dehydrogenase [PMID 14726515], and the latter is converted to S-allantoin as described in urate degradation to allantoin.

Steps:
1. GMP + H2O => guanosine + phosphate (EC 3.1.3.5; RXN-7609)
   no enzyme is linked to this step in the database
2. H+ + H2O + guanosine => ammonium + xanthosine (EC 3.5.4.15; GUANOSINE-DEAMINASE-RXN)
   no enzyme is linked to this step in the database
3. xanthosine + H2O => D-ribofuranose + xanthine (EC 3.2.2.1; RXN0-363)
   no enzyme is linked to this step in the database
4. xanthine + NAD+ + H2O <=> urate + NADH + H+ (EC 1.17.1.4; RXN0-901)
   enzyme: xanthine:NAD+ oxidoreductase, encoded by Misin02G298800, Misin01G309500, Misin01G306500

Genes (3): Misin02G298800, Misin01G309500, Misin01G306500
